A KEGG organism pathway
Organism: Lutra lutra (Eurasian river otter) (Eukaryotes > Animals > Mammals > Carnivora)
Derived from the reference map by orthology, which does not show that the pathway is active here.

Reaction sequence 1:
(1) L-Tryptophan => L-Formylkynurenine. L-Tryptophan + Oxygen <=> L-Formylkynurenine (R00678, EC 1.13.11.11, 1.13.11.52). Catalysed by tryptophan 2,3-dioxygenase: TDO2 (125093108); indoleamine 2,3-dioxygenase: IDO1 (125092781), IDO2 (125092782).
(2) L-Formylkynurenine => L-Kynurenine. L-Formylkynurenine + H2O <=> Formate + L-Kynurenine (R01959, EC 3.5.1.9). Catalysed by arylformamidase: AFMID (125086884).
(3) L-Kynurenine => 3-Hydroxy-L-kynurenine. L-Kynurenine + Oxygen + NADPH + H+ <=> 3-Hydroxy-L-kynurenine + NADP+ + H2O (R01960, EC 1.14.13.9). Catalysed by kynurenine 3-monooxygenase: KMO (125085490).
(4) 3-Hydroxy-L-kynurenine => 3-Hydroxyanthranilate. 3-Hydroxy-L-kynurenine + H2O <=> 3-Hydroxyanthranilate + L-Alanine (R02668, EC 3.7.1.3). Catalysed by kynureninase: KYNU (125095895).
(5) 3-Hydroxyanthranilate => 2-Amino-3-carboxymuconate semialdehyde. 3-Hydroxyanthranilate + Oxygen <=> 2-Amino-3-carboxymuconate semialdehyde (R02665, EC 1.13.11.6). Catalysed by 3-hydroxyanthranilate 3,4-dioxygenase: HAAO (125108943).
(6) 2-Amino-3-carboxymuconate semialdehyde => 2-Aminomuconate semialdehyde. 2-Amino-3-carboxymuconate semialdehyde <=> 2-Aminomuconate semialdehyde + CO2 (R04323, EC 4.1.1.45). Catalysed by aminocarboxymuconate-semialdehyde decarboxylase: ACMSD (125095943).
(7) 2-Aminomuconate semialdehyde => 2-Aminomuconate. 2-Aminomuconate semialdehyde + NAD+ + H2O <=> 2-Aminomuconate + H+ + NADH (R03889, EC 1.2.1.32). Catalysed by aminomuconate-semialdehyde dehydrogenase: ALDH8A1 (125101857).

Reaction sequence 2:
(1) L-Tryptophan => 5-Hydroxy-L-tryptophan. Tetrahydrobiopterin + L-Tryptophan + Oxygen <=> 5-Hydroxy-L-tryptophan + Dihydrobiopterin + H2O (R01814, EC 1.14.16.4). Catalysed by tryptophan 5-monooxygenase: TPH1 (125078834), TPH2 (125106719).
(2) 5-Hydroxy-L-tryptophan => Serotonin. 5-Hydroxy-L-tryptophan <=> Serotonin + CO2 (R02701, EC 4.1.1.28). Catalysed by aromatic-L-amino-acid/L-tryptophan decarboxylase: DDC (125080999).
(3) Serotonin => N-Acetylserotonin. Acetyl-CoA + Serotonin <=> CoA + N-Acetylserotonin (R02911, EC 2.3.1.87). Catalysed by arylalkylamine N-acetyltransferase: AANAT (125087596).
(4) N-Acetylserotonin => Melatonin. S-Adenosyl-L-methionine + N-Acetylserotonin <=> S-Adenosyl-L-homocysteine + Melatonin (R03130, EC 2.1.1.4). Catalysed by acetylserotonin O-methyltransferase: ASMT (125092380).

Further reactions:
  L-Tryptophan => Tryptamine. L-Tryptophan <=> Tryptamine + CO2 (R00685, EC 4.1.1.105, 4.1.1.28). Catalysed by aromatic-L-amino-acid/L-tryptophan decarboxylase: DDC.
  3-Hydroxyanthranilate => Cinnavalininate. 2 3-Hydroxyanthranilate + 4 Oxygen <=> Cinnavalininate + 2 Superoxide + 2 Hydrogen peroxide + 2 H+ (R02670, EC 1.11.1.6). Catalysed by catalase: CAT (125078629).
  Indole-3-acetaldehyde => Indole-3-acetate. Indole-3-acetaldehyde + NAD+ + H2O <=> Indole-3-acetate + NADH + H+ (R02678, EC 1.2.1.3). Catalysed by aldehyde dehydrogenase (NAD+): ALDH2 (125082575), ALDH1B1 (125084014), 125084045, ALDH3A2 (125086830), 125088409, ALDH16A1 (125089050); aldehyde dehydrogenase family 9 member A1: ALDH9A1 (125086052); aldehyde dehydrogenase family 7 member A1: ALDH7A1 (125100356).
  L-Tryptophan => Indolepyruvate. L-Tryptophan + H2O + Oxygen <=> Indolepyruvate + Ammonia + Hydrogen peroxide (R00677, EC 1.4.3.2). Catalysed by L-amino-acid oxidase: IL4I1 (125089747), 125098760.
  L-Formylkynurenine => Formylanthranilate. L-Formylkynurenine + H2O <=> Formylanthranilate + L-Alanine (R03936, EC 3.7.1.3). Catalysed by kynureninase: KYNU.
  Formylanthranilate => Anthranilate. Formylanthranilate + H2O <=> Formate + Anthranilate (R00988, EC 3.5.1.9). Catalysed by arylformamidase: AFMID.
  L-Kynurenine => Anthranilate. L-Kynurenine + H2O <=> Anthranilate + L-Alanine (R00987, EC 3.7.1.3). Catalysed by kynureninase: KYNU.
  L-Kynurenine => 4-(2-Aminophenyl)-2,4-dioxobutanoate. L-Kynurenine + 2-Oxoglutarate <=> 4-(2-Aminophenyl)-2,4-dioxobutanoate + L-Glutamate (R01956, EC 2.6.1.7). Catalysed by kynurenine---oxoglutarate transaminase / cysteine-S-conjugate beta-lyase / glutamine---phenylpyruvate transaminase: KYAT1 (125083167), KYAT3 (125097783); kynurenine/2-aminoadipate aminotransferase: AADAT (125092899).
  3-Hydroxy-L-kynurenine => 4-(2-Amino-3-hydroxyphenyl)-2,4-dioxobutanoate. 3-Hydroxy-L-kynurenine + 2-Oxoglutarate <=> 4-(2-Amino-3-hydroxyphenyl)-2,4-dioxobutanoate + L-Glutamate (R04171, EC 2.6.1.7). Catalysed by kynurenine---oxoglutarate transaminase / cysteine-S-conjugate beta-lyase / glutamine---phenylpyruvate transaminase: KYAT1, KYAT3; kynurenine/2-aminoadipate aminotransferase: AADAT.
  3-Hydroxykynurenamine => 4,8-Dihydroxyquinoline. 3-Hydroxykynurenamine + Oxygen <=> 4,8-Dihydroxyquinoline + Ammonia + Hydrogen peroxide (R04907, EC 1.4.3.4). Catalysed by monoamine oxidase: MAOA (125091588), MAOB (125091589).
  2-Oxoadipate => Glutaryl-CoA. 2-Oxoadipate + CoA + NAD+ <=> Glutaryl-CoA + CO2 + NADH + H+ (R01933, EC 1.2.1.-). Catalysed by dihydrolipoyl dehydrogenase: DLD (125081311); 2-oxoglutarate dehydrogenase E2 component (dihydrolipoamide succinyltransferase): DLST (125104363); 2-oxoadipate dehydrogenase E1 component: DHTKD1 (125107173).
  Glutaryl-CoA => Crotonoyl-CoA. Glutaryl-CoA + Electron-transferring flavoprotein <=> Crotonoyl-CoA + Reduced electron-transferring flavoprotein + CO2 (R02488, EC 1.3.8.6). Catalysed by glutaryl-CoA dehydrogenase: GCDH (125083976).
  Crotonoyl-CoA => (S)-3-Hydroxybutanoyl-CoA. (S)-3-Hydroxybutanoyl-CoA <=> Crotonoyl-CoA + H2O (R03026, EC 4.2.1.17). Catalysed by enoyl-CoA hydratase: ECHS1 (125084596); enoyl-CoA hydratase / 3-hydroxyacyl-CoA dehydrogenase / 3,2-trans-enoyl-CoA isomerase: EHHADH (125101702); enoyl-CoA hydratase / long-chain 3-hydroxyacyl-CoA dehydrogenase: HADHA (125108850).
  (S)-3-Hydroxybutanoyl-CoA => Acetoacetyl-CoA. (S)-3-Hydroxybutanoyl-CoA + NAD+ <=> Acetoacetyl-CoA + NADH + H+ (R01975, EC 1.1.1.35). Catalysed by 3-hydroxyacyl-CoA dehydrogenase: HADH (125093262); enoyl-CoA hydratase / 3-hydroxyacyl-CoA dehydrogenase / 3,2-trans-enoyl-CoA isomerase: EHHADH.
  Acetoacetyl-CoA => Acetyl-CoA. 2 Acetyl-CoA <=> CoA + Acetoacetyl-CoA (R00238, EC 2.3.1.9). Catalysed by acetyl-CoA C-acetyltransferase: ACAT1 (125079946), ACAT2 (125101877).
  5-Hydroxy-L-tryptophan => 5-Hydroxy-N-formylkynurenine. 5-Hydroxy-L-tryptophan + Oxygen <=> 5-Hydroxy-N-formylkynurenine (R02702, EC 1.13.11.52). Catalysed by indoleamine 2,3-dioxygenase: IDO1, IDO2.
  5-Hydroxy-N-formylkynurenine => 5-Hydroxykynurenine. 5-Hydroxy-N-formylkynurenine + H2O <=> 5-Hydroxykynurenine + Formate (R04911, EC 3.5.1.9). Catalysed by arylformamidase: AFMID.
  5-Hydroxykynurenine => 5-Hydroxykynurenamine. 5-Hydroxykynurenamine + CO2 <=> 5-Hydroxykynurenine (R04909, EC 4.1.1.28). Catalysed by aromatic-L-amino-acid/L-tryptophan decarboxylase: DDC.
  5-Hydroxykynurenamine => 4,6-Dihydroxyquinoline. 5-Hydroxykynurenamine + H2O + Oxygen <=> 4,6-Dihydroxyquinoline + Ammonia + Hydrogen peroxide + H2O (R04908, EC 1.4.3.4). Catalysed by monoamine oxidase: MAOA, MAOB.
  Serotonin => 5-Hydroxyindoleacetaldehyde. Serotonin + H2O + Oxygen <=> 5-Hydroxyindoleacetaldehyde + Ammonia + Hydrogen peroxide (R02908, EC 1.4.3.4). Catalysed by monoamine oxidase: MAOA, MAOB.
  5-Hydroxyindoleacetaldehyde => 5-Hydroxyindoleacetate. 5-Hydroxyindoleacetaldehyde + NAD+ + H2O <=> 5-Hydroxyindoleacetate + H+ + NADH (R04903, EC 1.2.1.3). Catalysed by aldehyde dehydrogenase (NAD+): ALDH2, ALDH1B1, 125084045, ALDH3A2, 125088409, ALDH16A1; aldehyde dehydrogenase family 9 member A1: ALDH9A1; aldehyde dehydrogenase family 7 member A1: ALDH7A1.
  5-Hydroxyindoleacetate => 5-Methoxyindoleacetate. S-Adenosyl-L-methionine + 5-Hydroxyindoleacetate <=> S-Adenosyl-L-homocysteine + 5-Methoxyindoleacetate (R04905, EC 2.1.1.4). Catalysed by acetylserotonin O-methyltransferase: ASMT.
  5-Hydroxyindoleacetaldehyde => 5-Hydroxyindoleacetate. 5-Hydroxyindoleacetaldehyde + Oxygen + H2O <=> 5-Hydroxyindoleacetate + Hydrogen peroxide (R04904, EC 1.2.3.1). Catalysed by aldehyde oxidase: AOX1 (125094988), 125095839, 125095960.
  Serotonin => Formyl-5-hydroxykynurenamine. Serotonin + Oxygen <=> Formyl-5-hydroxykynurenamine (R02909, EC 1.13.11.52). Catalysed by indoleamine 2,3-dioxygenase: IDO1, IDO2.
  Melatonin => Formyl-N-acetyl-5-methoxykynurenamine. Melatonin + Oxygen <=> Formyl-N-acetyl-5-methoxykynurenamine (R03628, EC 1.13.11.52). Catalysed by indoleamine 2,3-dioxygenase: IDO1, IDO2.
  Melatonin => 6-Hydroxymelatonin. Melatonin + [Reduced NADPH---hemoprotein reductase] + Oxygen <=> 6-Hydroxymelatonin + [Oxidized NADPH---hemoprotein reductase] + H2O (R03629, EC 1.14.14.1). Catalysed by cytochrome P450 family 1 subfamily A1: 125105138; cytochrome P450 family 1 subfamily A2: 125105139; cytochrome P450 family 1 subfamily B1: 125109142.
  Tryptamine => Indole-3-acetaldehyde. Tryptamine + H2O + Oxygen <=> Indole-3-acetaldehyde + Ammonia + Hydrogen peroxide (R02173, EC 1.4.3.22, 1.4.3.4). Catalysed by monoamine oxidase: MAOA, MAOB; diamine oxidase: AOC1 (125081368).

Name of this pathway: Tryptophan metabolism - Lutra lutra (Eurasian river otter)
KEGG pathway llv00380
Class: Metabolism > Amino acid metabolism

Modules complete in this genome:
  Melatonin biosynthesis, animals, tryptophan => serotonin => melatonin (M00037)
  Tryptophan metabolism, tryptophan => kynurenine => 2-aminomuconate (M00038)
  NAD biosynthesis, tryptophan => quinolinate => NAD (M00912)
